Menaquinone biosynthesis in Natrarchaeobius halalkaliphilus

Class: Quinol/quinone metabolism. Proteins placed by automatic annotation (unreviewed entries).

Sub-pathway: menaquinol from 1,4-dihydroxy-2-naphthoate
Step 1 of 2: 1,4-dihydroxy-2-naphthoate polyprenyltransferase (EC 2.5.1.74). Genes: menA (EA462_07660, A0A3N6LMJ9)
  an all-trans-polyprenyl diphosphate + 1,4-dihydroxy-2-naphthoate + H(+) = a 2-demethylmenaquinol + CO2 + diphosphate [RHEA:26478]

Not placed at a step:
Member: o-succinylbenzoate synthase (EC 4.2.1.113). Genes: menC (EA462_07655, A0A3N6M3T9)
  (1R,6R)-6-hydroxy-2-succinyl-cyclohexa-2,4-diene-1-carboxylate = 2-succinylbenzoate + H2O [RHEA:10196]
Member: 2-succinyl-5-enolpyruvyl-6-hydroxy-3-cyclohexene-1-carboxylic-acid synthase (EC 2.2.1.9). Genes: menD (EA462_07345, A0A3N6LRP1)
  isochorismate + 2-oxoglutarate + H(+) = 5-enolpyruvoyl-6-hydroxy-2-succinyl-cyclohex-3-ene-1-carboxylate + CO2 [RHEA:25593]
Member: 1,4-dihydroxy-2-naphthoyl-CoA synthase (EC 4.1.3.36). Genes: menB (EA462_07680, A0A3N6LRT0)
  2-succinylbenzoyl-CoA + H(+) = 1,4-dihydroxy-2-naphthoyl-CoA + H2O [RHEA:26562]
